Oxidative phosphorylation - Klebsiella oxytoca KONIH1
KEGG pathway kok00190
Organism: Klebsiella oxytoca KONIH1 (Prokaryotes > Bacteria > Enterobacteria > Klebsiella)
Projected from a reference pathway through KEGG orthologs, so not all of it need apply to this organism.
Class: Metabolism > Energy metabolism

Reactions:
Succinate + Quinone => Fumarate + Hydroquinone. Quinone + Succinate <=> Hydroquinone + Fumarate (R02164, EC 1.3.5.1). Catalysed by succinate dehydrogenase flavoprotein subunit: sdhA (KONIH1_08560); succinate dehydrogenase iron-sulfur subunit: sdhB (KONIH1_08565); succinate dehydrogenase cytochrome b subunit: sdhC (KONIH1_08550); succinate dehydrogenase membrane anchor subunit: sdhD (KONIH1_08555); succinate dehydrogenase flavoprotein subunit: KONIH1_02400; succinate dehydrogenase iron-sulfur subunit: KONIH1_02395; succinate dehydrogenase subunit C: KONIH1_02390; succinate dehydrogenase subunit D: KONIH1_02385.
Ubiquinone + NADH + H+ => Ubiquinol + NAD+. Ubiquinone + NADH + H+ + 4 H+ <=> Ubiquinol + NAD+ + 4 H+ (R11945, EC 7.1.1.2). Catalysed by NADH-quinone oxidoreductase subunit A: KONIH1_20605; NADH-quinone oxidoreductase subunit B: KONIH1_20600; NADH-quinone oxidoreductase subunit E: KONIH1_20590; NADH-quinone oxidoreductase subunit F: KONIH1_20585; NADH-quinone oxidoreductase subunit G: KONIH1_20580; NADH-quinone oxidoreductase subunit H: KONIH1_20575; NADH-quinone oxidoreductase subunit I: KONIH1_20570; NADH-quinone oxidoreductase subunit J: KONIH1_20565; NADH-quinone oxidoreductase subunit K: KONIH1_20560; NADH-quinone oxidoreductase subunit L: KONIH1_20555; NADH-quinone oxidoreductase subunit M: KONIH1_20550; NADH-quinone oxidoreductase subunit N: KONIH1_20545; NADH-quinone oxidoreductase subunit C/D: KONIH1_20595.

Other genes on the map:
KONIH1_11390: NADH dehydrogenase [K03885; EC 1.6.5.9]
KONIH1_06650: protoheme IX farnesyltransferase [K02257; EC 2.5.1.141]
KONIH1_06655: cytochrome o ubiquinol oxidase subunit IV [K02300]
KONIH1_06660: cytochrome o ubiquinol oxidase subunit III [K02299]
KONIH1_06665: cytochrome o ubiquinol oxidase subunit I [K02298; EC 7.1.1.3]
KONIH1_06670: cytochrome o ubiquinol oxidase subunit II [K02297; EC 7.1.1.3]
KONIH1_13785: cytochrome D ubiquinol oxidase subunit I [K00425; EC 7.1.1.7]
KONIH1_08680: cytochrome d terminal oxidase subunit 1 [K00425; EC 7.1.1.7]
KONIH1_13780: ubiquinol oxidase subunit II [K00426; EC 7.1.1.7]
KONIH1_16250: ubiquinol oxidase subunit II [K00426; EC 7.1.1.7]
KONIH1_08685: cytochrome d ubiquinol oxidase subunit 2 [K00426; EC 7.1.1.7]
KONIH1_29310: ATP F0F1 synthase subunit alpha [K02111; EC 7.1.2.2, 7.2.2.1]
KONIH1_29300: ATP synthase F0F1 subunit beta [K02112; EC 7.1.2.2, 7.2.2.1]
KONIH1_29305: ATP F0F1 synthase subunit gamma [K02115]
KONIH1_29315: ATP F0F1 synthase subunit delta [K02113]
atpC (KONIH1_29295): ATP synthase F0F1 subunit epsilon [K02114]
KONIH1_29330: ATP synthase F0F1 subunit A [K02108]
KONIH1_29320: ATP F0F1 synthase subunit B [K02109]
KONIH1_29325: ATP F0F1 synthase subunit C [K02110]
KONIH1_14170: potassium ABC transporter ATPase [K01507; EC 3.6.1.1]
KONIH1_02730: inorganic pyrophosphatase [K01507; EC 3.6.1.1]
KONIH1_21425: polyphosphate kinase [K00937; EC 2.7.4.1]

Modules complete in this genome:
Fumarate reductase, prokaryotes (M00150)
NADH:quinone oxidoreductase, prokaryotes (M00144)
Succinate dehydrogenase, prokaryotes (M00149)
Cytochrome o ubiquinol oxidase (M00417)
F-type ATPase, prokaryotes and chloroplasts (M00157)
